Glycerophospholipid metabolism in Schizosaccharomyces pombe (part 2 of 6)
Subsystem of ecModel_batch_improved (Yeast-Species-GEMs, ec_Schizosaccharomyces_pombe_GEM), a genome-scale metabolic model of Schizosaccharomyces pombe. It holds 697 reactions and 37 genes.

98. PE methyltransferase (1-16:1, 2-18:1), ER membrane (No2)
   3.9683e-05 prot_O74827 [cytoplasm] + pmet_r_2493 [endoplasmic reticulum membrane] → H+ [endoplasmic reticulum membrane] + S-adenosyl-L-homocysteine [endoplasmic reticulum membrane] + phosphatidyl-N-methylethanolamine (1-16:1, 2-18:1) [endoplasmic reticulum membrane]
   Genes: PLMT_SCHPO

99. cholinephosphotransferase (1-16:1, 2-18:1), ER membrane, EC 2.7.8.1, 2.7.8.2
   diglyceride (1-16:1, 2-18:1) + CDP-choline → H+ + CMP + phosphatidylcholine (1-16:1, 2-18:1)  (endoplasmic reticulum membrane)
   Genes: YF3A_SCHPO

100. DAG kinase (1-16:1, 2-18:1), ER membrane (No1)
   diglyceride (1-16:1, 2-18:1) [endoplasmic reticulum membrane] + CTP [endoplasmic reticulum membrane] + 1.3889e-05 prot_P87170 [cytoplasm] → H+ [endoplasmic reticulum membrane] + phosphatidate (1-16:1, 2-18:1) [endoplasmic reticulum membrane] + CDP [endoplasmic reticulum membrane]
   Genes: DGK1_SCHPO

101. CDP-diacylglycerol synthase (1-18:0, 2-18:1), ER membrane (No1)
   H+ [endoplasmic reticulum membrane] + phosphatidate (1-18:0, 2-18:1) [endoplasmic reticulum membrane] + CTP [endoplasmic reticulum membrane] + 3.1141e-05 prot_Q9P381 [cytoplasm] → diphosphate [endoplasmic reticulum membrane] + CDP-diacylglycerol (1-18:0, 2-18:1) [endoplasmic reticulum membrane]
   Genes: CDSH_SCHPO

102. PS synthase (1-18:0, 2-18:1), ER membrane (No1)
   CDP-diacylglycerol (1-18:0, 2-18:1) [endoplasmic reticulum membrane] + L-serine [endoplasmic reticulum membrane] + 0.00011871 prot_O94584 [cytoplasm] → H+ [endoplasmic reticulum membrane] + CMP [endoplasmic reticulum membrane] + phosphatidyl-L-serine (1-18:0, 2-18:1) [endoplasmic reticulum membrane]
   Genes: PSS_SCHPO

103. PI synthase (1-18:0, 2-18:1), ER membrane (No1)
   CDP-diacylglycerol (1-18:0, 2-18:1) [endoplasmic reticulum membrane] + myo-inositol [endoplasmic reticulum membrane] + 0.00061275 prot_Q10153 [cytoplasm] → H+ [endoplasmic reticulum membrane] + CMP [endoplasmic reticulum membrane] + 1-phosphatidyl-1D-myo-inositol (1-18:0, 2-18:1) [endoplasmic reticulum membrane]
   Genes: PIS_SCHPO

104. CDP-diacylglycerol synthase (1-18:0, 2-18:1), ER membrane (reversible) (No1)
   diphosphate [endoplasmic reticulum membrane] + CDP-diacylglycerol (1-18:0, 2-18:1) [endoplasmic reticulum membrane] + 3.1141e-05 prot_Q9P381 [cytoplasm] → H+ [endoplasmic reticulum membrane] + phosphatidate (1-18:0, 2-18:1) [endoplasmic reticulum membrane] + CTP [endoplasmic reticulum membrane]
   Genes: CDSH_SCHPO

105. PA phosphatase (1-18:0, 2-18:1), ER membrane, EC 3.1.3.4
   H2O + phosphatidate (1-18:0, 2-18:1) → phosphate + diglyceride (1-18:0, 2-18:1)  (endoplasmic reticulum membrane)
   Genes: NED1_SCHPO

106. ethanolaminephosphotransferase (1-18:0, 2-18:1), ER membrane, EC 2.7.8.1, 2.7.8.2
   diglyceride (1-18:0, 2-18:1) + CDP-ethanolamine → H+ + CMP + phosphatidylethanolamine (1-18:0, 2-18:1)  (endoplasmic reticulum membrane)
   Genes: YF3A_SCHPO

107. PE methyltransferase (1-18:0, 2-18:1), ER membrane (arm)
   S-adenosyl-L-methionine + phosphatidylethanolamine (1-18:0, 2-18:1) → pmet_r_2494  (endoplasmic reticulum membrane)
   Genes: CHO2_SCHPO or PLMT_SCHPO

108. PE methyltransferase (1-18:0, 2-18:1), ER membrane (No1)
   9.7012e-06 prot_O74787 [cytoplasm] + pmet_r_2494 [endoplasmic reticulum membrane] → H+ [endoplasmic reticulum membrane] + S-adenosyl-L-homocysteine [endoplasmic reticulum membrane] + phosphatidyl-N-methylethanolamine (1-18:0, 2-18:1) [endoplasmic reticulum membrane]
   Genes: CHO2_SCHPO

109. phosphatidyl-N-methylethanolamine methyltransferase (1-18:0, 2-18:1), ER membrane (No1)
   S-adenosyl-L-methionine [endoplasmic reticulum membrane] + phosphatidyl-N-methylethanolamine (1-18:0, 2-18:1) [endoplasmic reticulum membrane] + 3.9683e-05 prot_O74827 [cytoplasm] → H+ [endoplasmic reticulum membrane] + S-adenosyl-L-homocysteine [endoplasmic reticulum membrane] + phosphatidyl-N,N-dimethylethanolamine (1-18:0, 2-18:1) [endoplasmic reticulum membrane]
   Genes: PLMT_SCHPO

110. phosphatidyl-N,N-dimethylethanolamine methyltransferase (1-18:0, 2-18:1), ER membrane (No1)
   S-adenosyl-L-methionine [endoplasmic reticulum membrane] + phosphatidyl-N,N-dimethylethanolamine (1-18:0, 2-18:1) [endoplasmic reticulum membrane] + 3.9683e-05 prot_O74827 [cytoplasm] → H+ [endoplasmic reticulum membrane] + S-adenosyl-L-homocysteine [endoplasmic reticulum membrane] + phosphatidylcholine (1-18:0, 2-18:1) [endoplasmic reticulum membrane]
   Genes: PLMT_SCHPO

111. PC phospholipase B (1-18:0, 2-18:1), ER membrane (No1)
   H2O [endoplasmic reticulum membrane] + phosphatidylcholine (1-18:0, 2-18:1) [endoplasmic reticulum membrane] + 2.05e-05 prot_Q9USJ4 [cytoplasm] → H+ [endoplasmic reticulum membrane] + oleate [endoplasmic reticulum membrane] + 1-acylglycerophosphocholine (18:0) [endoplasmic reticulum membrane]
   Genes: NTE1_SCHPO

112. PE methyltransferase (1-18:0, 2-18:1), ER membrane (No2)
   3.9683e-05 prot_O74827 [cytoplasm] + pmet_r_2494 [endoplasmic reticulum membrane] → H+ [endoplasmic reticulum membrane] + S-adenosyl-L-homocysteine [endoplasmic reticulum membrane] + phosphatidyl-N-methylethanolamine (1-18:0, 2-18:1) [endoplasmic reticulum membrane]
   Genes: PLMT_SCHPO

113. cholinephosphotransferase (1-18:0, 2-18:1), ER membrane, EC 2.7.8.1, 2.7.8.2
   diglyceride (1-18:0, 2-18:1) + CDP-choline → H+ + CMP + phosphatidylcholine (1-18:0, 2-18:1)  (endoplasmic reticulum membrane)
   Genes: YF3A_SCHPO

114. DAG kinase (1-18:0, 2-18:1), ER membrane (No1)
   diglyceride (1-18:0, 2-18:1) [endoplasmic reticulum membrane] + CTP [endoplasmic reticulum membrane] + 1.3889e-05 prot_P87170 [cytoplasm] → H+ [endoplasmic reticulum membrane] + phosphatidate (1-18:0, 2-18:1) [endoplasmic reticulum membrane] + CDP [endoplasmic reticulum membrane]
   Genes: DGK1_SCHPO

115. CDP-diacylglycerol synthase (1-18:1, 2-18:1), ER membrane (No1)
   H+ [endoplasmic reticulum membrane] + phosphatidate (1-18:1, 2-18:1) [endoplasmic reticulum membrane] + CTP [endoplasmic reticulum membrane] + 3.1141e-05 prot_Q9P381 [cytoplasm] → diphosphate [endoplasmic reticulum membrane] + CDP-diacylglycerol (1-18:1, 2-18:1) [endoplasmic reticulum membrane]
   Genes: CDSH_SCHPO

116. PS synthase (1-18:1, 2-18:1), ER membrane (No1)
   CDP-diacylglycerol (1-18:1, 2-18:1) [endoplasmic reticulum membrane] + L-serine [endoplasmic reticulum membrane] + 0.00011871 prot_O94584 [cytoplasm] → H+ [endoplasmic reticulum membrane] + CMP [endoplasmic reticulum membrane] + phosphatidyl-L-serine (1-18:1, 2-18:1) [endoplasmic reticulum membrane]
   Genes: PSS_SCHPO

117. PI synthase (1-18:1, 2-18:1), ER membrane (No1)
   CDP-diacylglycerol (1-18:1, 2-18:1) [endoplasmic reticulum membrane] + myo-inositol [endoplasmic reticulum membrane] + 0.00061275 prot_Q10153 [cytoplasm] → H+ [endoplasmic reticulum membrane] + CMP [endoplasmic reticulum membrane] + 1-phosphatidyl-1D-myo-inositol (1-18:1, 2-18:1) [endoplasmic reticulum membrane]
   Genes: PIS_SCHPO

118. CDP-diacylglycerol synthase (1-18:1, 2-18:1), ER membrane (reversible) (No1)
   diphosphate [endoplasmic reticulum membrane] + CDP-diacylglycerol (1-18:1, 2-18:1) [endoplasmic reticulum membrane] + 3.1141e-05 prot_Q9P381 [cytoplasm] → H+ [endoplasmic reticulum membrane] + phosphatidate (1-18:1, 2-18:1) [endoplasmic reticulum membrane] + CTP [endoplasmic reticulum membrane]
   Genes: CDSH_SCHPO

119. PA phosphatase (1-18:1, 2-18:1), ER membrane, EC 3.1.3.4
   H2O + phosphatidate (1-18:1, 2-18:1) → phosphate + diglyceride (1-18:1, 2-18:1)  (endoplasmic reticulum membrane)
   Genes: NED1_SCHPO

120. ethanolaminephosphotransferase (1-18:1, 2-18:1), ER membrane, EC 2.7.8.1, 2.7.8.2
   diglyceride (1-18:1, 2-18:1) + CDP-ethanolamine → H+ + CMP + phosphatidylethanolamine (1-18:1, 2-18:1)  (endoplasmic reticulum membrane)
   Genes: YF3A_SCHPO

121. PE methyltransferase (1-18:1, 2-18:1), ER membrane (arm)
   S-adenosyl-L-methionine + phosphatidylethanolamine (1-18:1, 2-18:1) → pmet_r_2495  (endoplasmic reticulum membrane)
   Genes: CHO2_SCHPO or PLMT_SCHPO

122. PE methyltransferase (1-18:1, 2-18:1), ER membrane (No1)
   9.7012e-06 prot_O74787 [cytoplasm] + pmet_r_2495 [endoplasmic reticulum membrane] → H+ [endoplasmic reticulum membrane] + S-adenosyl-L-homocysteine [endoplasmic reticulum membrane] + phosphatidyl-N-methylethanolamine (1-18:1, 2-18:1) [endoplasmic reticulum membrane]
   Genes: CHO2_SCHPO

123. phosphatidyl-N-methylethanolamine methyltransferase (1-18:1, 2-18:1), ER membrane (No1)
   S-adenosyl-L-methionine [endoplasmic reticulum membrane] + phosphatidyl-N-methylethanolamine (1-18:1, 2-18:1) [endoplasmic reticulum membrane] + 3.9683e-05 prot_O74827 [cytoplasm] → H+ [endoplasmic reticulum membrane] + S-adenosyl-L-homocysteine [endoplasmic reticulum membrane] + phosphatidyl-N,N-dimethylethanolamine (1-18:1, 2-18:1) [endoplasmic reticulum membrane]
   Genes: PLMT_SCHPO

124. phosphatidyl-N,N-dimethylethanolamine methyltransferase (1-18:1, 2-18:1), ER membrane (No1)
   S-adenosyl-L-methionine [endoplasmic reticulum membrane] + phosphatidyl-N,N-dimethylethanolamine (1-18:1, 2-18:1) [endoplasmic reticulum membrane] + 3.9683e-05 prot_O74827 [cytoplasm] → H+ [endoplasmic reticulum membrane] + S-adenosyl-L-homocysteine [endoplasmic reticulum membrane] + phosphatidylcholine (1-18:1, 2-18:1) [endoplasmic reticulum membrane]
   Genes: PLMT_SCHPO

125. PC phospholipase B (1-18:1, 2-18:1), ER membrane (No1)
   H2O [endoplasmic reticulum membrane] + phosphatidylcholine (1-18:1, 2-18:1) [endoplasmic reticulum membrane] + 2.05e-05 prot_Q9USJ4 [cytoplasm] → H+ [endoplasmic reticulum membrane] + oleate [endoplasmic reticulum membrane] + 1-acylglycerophosphocholine (18:1) [endoplasmic reticulum membrane]
   Genes: NTE1_SCHPO

126. PE methyltransferase (1-18:1, 2-18:1), ER membrane (No2)
   3.9683e-05 prot_O74827 [cytoplasm] + pmet_r_2495 [endoplasmic reticulum membrane] → H+ [endoplasmic reticulum membrane] + S-adenosyl-L-homocysteine [endoplasmic reticulum membrane] + phosphatidyl-N-methylethanolamine (1-18:1, 2-18:1) [endoplasmic reticulum membrane]
   Genes: PLMT_SCHPO

127. cholinephosphotransferase (1-18:1, 2-18:1), ER membrane, EC 2.7.8.1, 2.7.8.2
   diglyceride (1-18:1, 2-18:1) + CDP-choline → H+ + CMP + phosphatidylcholine (1-18:1, 2-18:1)  (endoplasmic reticulum membrane)
   Genes: YF3A_SCHPO

128. DAG kinase (1-18:1, 2-18:1), ER membrane (No1)
   diglyceride (1-18:1, 2-18:1) [endoplasmic reticulum membrane] + CTP [endoplasmic reticulum membrane] + 1.3889e-05 prot_P87170 [cytoplasm] → H+ [endoplasmic reticulum membrane] + phosphatidate (1-18:1, 2-18:1) [endoplasmic reticulum membrane] + CDP [endoplasmic reticulum membrane]
   Genes: DGK1_SCHPO

129. 1-acyl-sn-glycerol-3-phosphate acyltransferase (1-16:0, 2-18:1), ER membrane (arm)
   oleoyl-CoA + 1-acyl-sn-glycerol 3-phosphate (16:0) → pmet_r_2333  (endoplasmic reticulum membrane)
   Genes: YLD2_SCHPO or ALE1_SCHPO

130. 1-acyl-sn-glycerol-3-phosphate acyltransferase (1-16:0, 2-18:1), ER membrane (No1)
   pmet_r_2333 [endoplasmic reticulum membrane] + 0.0037037 prot_Q9US20 [cytoplasm] → CoA [endoplasmic reticulum membrane] + phosphatidate (1-16:0, 2-18:1) [endoplasmic reticulum membrane]
   Genes: YLD2_SCHPO

131. 1-acyl-sn-glycerol-3-phosphate acyltransferase (1-16:0, 2-18:1), ER membrane (No2)
   8.2305e-06 prot_O42916 [cytoplasm] + pmet_r_2333 [endoplasmic reticulum membrane] → CoA [endoplasmic reticulum membrane] + phosphatidate (1-16:0, 2-18:1) [endoplasmic reticulum membrane]
   Genes: ALE1_SCHPO

132. glycerol-3-phosphate acyltransferase (16:1), ER membrane (No1)
   palmitoleoyl-CoA(4-) [endoplasmic reticulum membrane] + glycerol 3-phosphate [endoplasmic reticulum membrane] + 5.8851e-06 prot_Q9P7P0 [cytoplasm] → CoA [endoplasmic reticulum membrane] + 1-acyl-sn-glycerol 3-phosphate (16:1) [endoplasmic reticulum membrane]
   Genes: YOL4_SCHPO

133. 1-acyl-sn-glycerol-3-phosphate acyltransferase (1-16:1, 2-16:1), ER membrane (No1)
   palmitoleoyl-CoA(4-) [endoplasmic reticulum membrane] + 1-acyl-sn-glycerol 3-phosphate (16:1) [endoplasmic reticulum membrane] + 8.2305e-06 prot_O42916 [cytoplasm] → CoA [endoplasmic reticulum membrane] + phosphatidate (1-16:1, 2-16:1) [endoplasmic reticulum membrane]
   Genes: ALE1_SCHPO

134. 1-acyl-sn-glycerol-3-phosphate acyltransferase (1-16:1, 2-18:1), ER membrane (arm)
   oleoyl-CoA + 1-acyl-sn-glycerol 3-phosphate (16:1) → pmet_r_2335  (endoplasmic reticulum membrane)
   Genes: YLD2_SCHPO or ALE1_SCHPO

135. 1-acyl-sn-glycerol-3-phosphate acyltransferase (1-16:1, 2-18:1), ER membrane (No1)
   0.0037037 prot_Q9US20 [cytoplasm] + pmet_r_2335 [endoplasmic reticulum membrane] → CoA [endoplasmic reticulum membrane] + phosphatidate (1-16:1, 2-18:1) [endoplasmic reticulum membrane]
   Genes: YLD2_SCHPO

136. 1-acyl-sn-glycerol-3-phosphate acyltransferase (1-16:1, 2-18:1), ER membrane (No2)
   8.2305e-06 prot_O42916 [cytoplasm] + pmet_r_2335 [endoplasmic reticulum membrane] → CoA [endoplasmic reticulum membrane] + phosphatidate (1-16:1, 2-18:1) [endoplasmic reticulum membrane]
   Genes: ALE1_SCHPO

137. glycerol-3-phosphate acyltransferase (18:0), ER membrane (No1)
   stearoyl-CoA [endoplasmic reticulum membrane] + glycerol 3-phosphate [endoplasmic reticulum membrane] + 0.0047081 prot_Q9P7P0 [cytoplasm] → CoA [endoplasmic reticulum membrane] + 1-acyl-sn-glycerol 3-phosphate (18:0) [endoplasmic reticulum membrane]
   Genes: YOL4_SCHPO

138. 1-acyl-sn-glycerol-3-phosphate acyltransferase (1-18:0, 2-16:1), ER membrane (No1)
   palmitoleoyl-CoA(4-) [endoplasmic reticulum membrane] + 1-acyl-sn-glycerol 3-phosphate (18:0) [endoplasmic reticulum membrane] + 8.2305e-06 prot_O42916 [cytoplasm] → CoA [endoplasmic reticulum membrane] + phosphatidate (1-18:0, 2-16:1) [endoplasmic reticulum membrane]
   Genes: ALE1_SCHPO

139. 1-acyl-sn-glycerol-3-phosphate acyltransferase (1-18:0, 2-18:1), ER membrane (arm)
   oleoyl-CoA + 1-acyl-sn-glycerol 3-phosphate (18:0) → pmet_r_2337  (endoplasmic reticulum membrane)
   Genes: YLD2_SCHPO or ALE1_SCHPO

140. 1-acyl-sn-glycerol-3-phosphate acyltransferase (1-18:0, 2-18:1), ER membrane (No1)
   0.0037037 prot_Q9US20 [cytoplasm] + pmet_r_2337 [endoplasmic reticulum membrane] → CoA [endoplasmic reticulum membrane] + phosphatidate (1-18:0, 2-18:1) [endoplasmic reticulum membrane]
   Genes: YLD2_SCHPO

141. 1-acyl-sn-glycerol-3-phosphate acyltransferase (1-18:0, 2-18:1), ER membrane (No2)
   8.2305e-06 prot_O42916 [cytoplasm] + pmet_r_2337 [endoplasmic reticulum membrane] → CoA [endoplasmic reticulum membrane] + phosphatidate (1-18:0, 2-18:1) [endoplasmic reticulum membrane]
   Genes: ALE1_SCHPO

142. glycerol-3-phosphate acyltransferase (18:1), ER membrane (No1)
   oleoyl-CoA [endoplasmic reticulum membrane] + glycerol 3-phosphate [endoplasmic reticulum membrane] + 0.0037037 prot_Q9P7P0 [cytoplasm] → CoA [endoplasmic reticulum membrane] + 1-acyl-sn-glycerol 3-phosphate (18:1) [endoplasmic reticulum membrane]
   Genes: YOL4_SCHPO

143. 1-acyl-sn-glycerol-3-phosphate acyltransferase (1-18:1, 2-16:1), ER membrane (No1)
   palmitoleoyl-CoA(4-) [endoplasmic reticulum membrane] + 1-acyl-sn-glycerol 3-phosphate (18:1) [endoplasmic reticulum membrane] + 8.2305e-06 prot_O42916 [cytoplasm] → CoA [endoplasmic reticulum membrane] + phosphatidate (1-18:1, 2-16:1) [endoplasmic reticulum membrane]
   Genes: ALE1_SCHPO

144. 1-acyl-sn-glycerol-3-phosphate acyltransferase (1-18:1, 2-18:1), ER membrane (arm)
   oleoyl-CoA + 1-acyl-sn-glycerol 3-phosphate (18:1) → pmet_r_2339  (endoplasmic reticulum membrane)
   Genes: YLD2_SCHPO or ALE1_SCHPO

145. 1-acyl-sn-glycerol-3-phosphate acyltransferase (1-18:1, 2-18:1), ER membrane (No1)
   0.0037037 prot_Q9US20 [cytoplasm] + pmet_r_2339 [endoplasmic reticulum membrane] → CoA [endoplasmic reticulum membrane] + phosphatidate (1-18:1, 2-18:1) [endoplasmic reticulum membrane]
   Genes: YLD2_SCHPO

146. 1-acyl-sn-glycerol-3-phosphate acyltransferase (1-18:1, 2-18:1), ER membrane (No2)
   8.2305e-06 prot_O42916 [cytoplasm] + pmet_r_2339 [endoplasmic reticulum membrane] → CoA [endoplasmic reticulum membrane] + phosphatidate (1-18:1, 2-18:1) [endoplasmic reticulum membrane]
   Genes: ALE1_SCHPO

147. dihydroxyacetone phosphate acyltransferase (16:0), ER membrane (No1)
   palmitoyl-CoA [endoplasmic reticulum membrane] + dihydroxyacetone phosphate [endoplasmic reticulum membrane] + 0.0017361 prot_Q9P7P0 [cytoplasm] → CoA [endoplasmic reticulum membrane] + acylglycerone phosphate (16:0) [endoplasmic reticulum membrane]
   Genes: YOL4_SCHPO

148. acyl dhap reductase (16:0), ER membrane (No1)
   H+ [endoplasmic reticulum membrane] + NADPH [endoplasmic reticulum membrane] + acylglycerone phosphate (16:0) [endoplasmic reticulum membrane] + 2.7778e-06 prot_Q09851 [cytoplasm] → NADP(+) [endoplasmic reticulum membrane] + 1-acyl-sn-glycerol 3-phosphate (16:0) [endoplasmic reticulum membrane]
   Genes: AYR1_SCHPO

149. dihydroxyacetone phosphate acyltransferase (16:1), ER membrane (No1)
   palmitoleoyl-CoA(4-) [endoplasmic reticulum membrane] + dihydroxyacetone phosphate [endoplasmic reticulum membrane] + 5.8851e-06 prot_Q9P7P0 [cytoplasm] → CoA [endoplasmic reticulum membrane] + acylglycerone phosphate (16:1) [endoplasmic reticulum membrane]
   Genes: YOL4_SCHPO

150. acyl dhap reductase (16:1), ER membrane (No1)
   H+ [endoplasmic reticulum membrane] + NADPH [endoplasmic reticulum membrane] + acylglycerone phosphate (16:1) [endoplasmic reticulum membrane] + 2.7778e-06 prot_Q09851 [cytoplasm] → NADP(+) [endoplasmic reticulum membrane] + 1-acyl-sn-glycerol 3-phosphate (16:1) [endoplasmic reticulum membrane]
   Genes: AYR1_SCHPO

151. dihydroxyacetone phosphate acyltransferase (18:0), ER membrane (No1)
   stearoyl-CoA [endoplasmic reticulum membrane] + dihydroxyacetone phosphate [endoplasmic reticulum membrane] + 0.0047081 prot_Q9P7P0 [cytoplasm] → CoA [endoplasmic reticulum membrane] + acylglycerone phosphate (18:0) [endoplasmic reticulum membrane]
   Genes: YOL4_SCHPO

152. acyl dhap reductase (18:0), ER membrane (No1)
   H+ [endoplasmic reticulum membrane] + NADPH [endoplasmic reticulum membrane] + acylglycerone phosphate (18:0) [endoplasmic reticulum membrane] + 2.7778e-06 prot_Q09851 [cytoplasm] → NADP(+) [endoplasmic reticulum membrane] + 1-acyl-sn-glycerol 3-phosphate (18:0) [endoplasmic reticulum membrane]
   Genes: AYR1_SCHPO

153. dihydroxyacetone phosphate acyltransferase (18:1), ER membrane (No1)
   oleoyl-CoA [endoplasmic reticulum membrane] + dihydroxyacetone phosphate [endoplasmic reticulum membrane] + 0.0037037 prot_Q9P7P0 [cytoplasm] → CoA [endoplasmic reticulum membrane] + acylglycerone phosphate (18:1) [endoplasmic reticulum membrane]
   Genes: YOL4_SCHPO

154. acyl dhap reductase (18:1), ER membrane (No1)
   H+ [endoplasmic reticulum membrane] + NADPH [endoplasmic reticulum membrane] + acylglycerone phosphate (18:1) [endoplasmic reticulum membrane] + 2.7778e-06 prot_Q09851 [cytoplasm] → NADP(+) [endoplasmic reticulum membrane] + 1-acyl-sn-glycerol 3-phosphate (18:1) [endoplasmic reticulum membrane]
   Genes: AYR1_SCHPO

155. glycerol-3-phosphate acyltransferase (16:0), lipid particle (No1)
   glycerol 3-phosphate [lipid particle] + palmitoyl-CoA [lipid particle] + 0.0017361 prot_Q9P7P0 [cytoplasm] → CoA [lipid particle] + 1-acyl-sn-glycerol 3-phosphate (16:0) [lipid particle]
   Genes: YOL4_SCHPO

156. 1-acyl-sn-glycerol-3-phosphate acyltransferase (1-16:0, 2-18:1), lipid particle (arm)
   oleoyl-CoA + 1-acyl-sn-glycerol 3-phosphate (16:0) → pmet_r_2340  (lipid particle)
   Genes: YLD2_SCHPO or YEX5_SCHPO

157. 1-acyl-sn-glycerol-3-phosphate acyltransferase (1-16:0, 2-18:1), lipid particle (No1)
   0.0037037 prot_Q9US20 [cytoplasm] + pmet_r_2340 [lipid particle] → CoA [lipid particle] + phosphatidate (1-16:0, 2-18:1) [lipid particle]
   Genes: YLD2_SCHPO

158. 1-acyl-sn-glycerol-3-phosphate acyltransferase (1-16:0, 2-18:1), lipid particle (No2)
   pmet_r_2340 [lipid particle] + 2.05e-05 prot_Q9Y827 [cytoplasm] → CoA [lipid particle] + phosphatidate (1-16:0, 2-18:1) [lipid particle]
   Genes: YEX5_SCHPO

159. glycerol-3-phosphate acyltransferase (16:1), lipid particle (No1)
   glycerol 3-phosphate [lipid particle] + palmitoleoyl-CoA(4-) [lipid particle] + 5.8851e-06 prot_Q9P7P0 [cytoplasm] → CoA [lipid particle] + 1-acyl-sn-glycerol 3-phosphate (16:1) [lipid particle]
   Genes: YOL4_SCHPO

160. 1-acyl-sn-glycerol-3-phosphate acyltransferase (1-16:1, 2-18:1), lipid particle (arm)
   oleoyl-CoA + 1-acyl-sn-glycerol 3-phosphate (16:1) → pmet_r_2341  (lipid particle)
   Genes: YLD2_SCHPO or YEX5_SCHPO

161. 1-acyl-sn-glycerol-3-phosphate acyltransferase (1-16:1, 2-18:1), lipid particle (No1)
   0.0037037 prot_Q9US20 [cytoplasm] + pmet_r_2341 [lipid particle] → CoA [lipid particle] + phosphatidate (1-16:1, 2-18:1) [lipid particle]
   Genes: YLD2_SCHPO

162. 1-acyl-sn-glycerol-3-phosphate acyltransferase (1-16:1, 2-18:1), lipid particle (No2)
   2.05e-05 prot_Q9Y827 [cytoplasm] + pmet_r_2341 [lipid particle] → CoA [lipid particle] + phosphatidate (1-16:1, 2-18:1) [lipid particle]
   Genes: YEX5_SCHPO

163. glycerol-3-phosphate acyltransferase (18:0), lipid particle (No1)
   glycerol 3-phosphate [lipid particle] + stearoyl-CoA [lipid particle] + 0.0047081 prot_Q9P7P0 [cytoplasm] → CoA [lipid particle] + 1-acyl-sn-glycerol 3-phosphate (18:0) [lipid particle]
   Genes: YOL4_SCHPO

164. 1-acyl-sn-glycerol-3-phosphate acyltransferase (1-18:0, 2-18:1), lipid particle (arm)
   oleoyl-CoA + 1-acyl-sn-glycerol 3-phosphate (18:0) → pmet_r_2342  (lipid particle)
   Genes: YLD2_SCHPO or YEX5_SCHPO

165. 1-acyl-sn-glycerol-3-phosphate acyltransferase (1-18:0, 2-18:1), lipid particle (No1)
   0.0037037 prot_Q9US20 [cytoplasm] + pmet_r_2342 [lipid particle] → CoA [lipid particle] + phosphatidate (1-18:0, 2-18:1) [lipid particle]
   Genes: YLD2_SCHPO

166. 1-acyl-sn-glycerol-3-phosphate acyltransferase (1-18:0, 2-18:1), lipid particle (No2)
   2.05e-05 prot_Q9Y827 [cytoplasm] + pmet_r_2342 [lipid particle] → CoA [lipid particle] + phosphatidate (1-18:0, 2-18:1) [lipid particle]
   Genes: YEX5_SCHPO

167. glycerol-3-phosphate acyltransferase (18:1), lipid particle (No1)
   glycerol 3-phosphate [lipid particle] + oleoyl-CoA [lipid particle] + 0.0037037 prot_Q9P7P0 [cytoplasm] → CoA [lipid particle] + 1-acyl-sn-glycerol 3-phosphate (18:1) [lipid particle]
   Genes: YOL4_SCHPO

168. 1-acyl-sn-glycerol-3-phosphate acyltransferase (1-18:1, 2-18:1), lipid particle (arm)
   oleoyl-CoA + 1-acyl-sn-glycerol 3-phosphate (18:1) → pmet_r_2343  (lipid particle)
   Genes: YLD2_SCHPO or YEX5_SCHPO

169. 1-acyl-sn-glycerol-3-phosphate acyltransferase (1-18:1, 2-18:1), lipid particle (No1)
   0.0037037 prot_Q9US20 [cytoplasm] + pmet_r_2343 [lipid particle] → CoA [lipid particle] + phosphatidate (1-18:1, 2-18:1) [lipid particle]
   Genes: YLD2_SCHPO

170. 1-acyl-sn-glycerol-3-phosphate acyltransferase (1-18:1, 2-18:1), lipid particle (No2)
   2.05e-05 prot_Q9Y827 [cytoplasm] + pmet_r_2343 [lipid particle] → CoA [lipid particle] + phosphatidate (1-18:1, 2-18:1) [lipid particle]
   Genes: YEX5_SCHPO

171. dihydroxyacetone phosphate acyltransferase (16:0), lipid particle (No1)
   dihydroxyacetone phosphate [lipid particle] + palmitoyl-CoA [lipid particle] + 0.0017361 prot_Q9P7P0 [cytoplasm] → CoA [lipid particle] + acylglycerone phosphate (16:0) [lipid particle]
   Genes: YOL4_SCHPO

172. acyl dhap reductase (16:0), lipid particle (No1)
   H+ [lipid particle] + acylglycerone phosphate (16:0) [lipid particle] + NADPH [lipid particle] + 2.7778e-06 prot_Q09851 [cytoplasm] → 1-acyl-sn-glycerol 3-phosphate (16:0) [lipid particle] + NADP(+) [lipid particle]
   Genes: AYR1_SCHPO

173. dihydroxyacetone phosphate acyltransferase (16:1), lipid particle (No1)
   dihydroxyacetone phosphate [lipid particle] + palmitoleoyl-CoA(4-) [lipid particle] + 5.8851e-06 prot_Q9P7P0 [cytoplasm] → CoA [lipid particle] + acylglycerone phosphate (16:1) [lipid particle]
   Genes: YOL4_SCHPO

174. acyl dhap reductase (16:1), lipid particle (No1)
   H+ [lipid particle] + acylglycerone phosphate (16:1) [lipid particle] + NADPH [lipid particle] + 2.7778e-06 prot_Q09851 [cytoplasm] → 1-acyl-sn-glycerol 3-phosphate (16:1) [lipid particle] + NADP(+) [lipid particle]
   Genes: AYR1_SCHPO

175. dihydroxyacetone phosphate acyltransferase (18:0), lipid particle (No1)
   dihydroxyacetone phosphate [lipid particle] + stearoyl-CoA [lipid particle] + 0.0047081 prot_Q9P7P0 [cytoplasm] → CoA [lipid particle] + acylglycerone phosphate (18:0) [lipid particle]
   Genes: YOL4_SCHPO

176. acyl dhap reductase (18:0), lipid particle (No1)
   H+ [lipid particle] + acylglycerone phosphate (18:0) [lipid particle] + NADPH [lipid particle] + 2.7778e-06 prot_Q09851 [cytoplasm] → 1-acyl-sn-glycerol 3-phosphate (18:0) [lipid particle] + NADP(+) [lipid particle]
   Genes: AYR1_SCHPO

177. dihydroxyacetone phosphate acyltransferase (18:1), lipid particle (No1)
   dihydroxyacetone phosphate [lipid particle] + oleoyl-CoA [lipid particle] + 0.0037037 prot_Q9P7P0 [cytoplasm] → CoA [lipid particle] + acylglycerone phosphate (18:1) [lipid particle]
   Genes: YOL4_SCHPO

178. acyl dhap reductase (18:1), lipid particle (No1)
   H+ [lipid particle] + acylglycerone phosphate (18:1) [lipid particle] + NADPH [lipid particle] + 2.7778e-06 prot_Q09851 [cytoplasm] → 1-acyl-sn-glycerol 3-phosphate (18:1) [lipid particle] + NADP(+) [lipid particle]
   Genes: AYR1_SCHPO

179. PS decarboxylase (1-16:0, 2-16:1), mitochondrial membrane (No1)
   H+ [mitochondrial membrane] + phosphatidyl-L-serine (1-16:0, 2-16:1) [mitochondrial membrane] + 0.0052083 prot_O14333 [cytoplasm] → CO2 [mitochondrial membrane] + phosphatidylethanolamine (1-16:0, 2-16:1) [mitochondrial membrane]
   Genes: PSD1_SCHPO

180. PS decarboxylase (1-16:1, 2-16:1), mitochondrial membrane (No1)
   H+ [mitochondrial membrane] + phosphatidyl-L-serine (1-16:1, 2-16:1) [mitochondrial membrane] + 0.0052083 prot_O14333 [cytoplasm] → CO2 [mitochondrial membrane] + phosphatidylethanolamine (1-16:1, 2-16:1) [mitochondrial membrane]
   Genes: PSD1_SCHPO

181. PS decarboxylase (1-18:0, 2-16:1), mitochondrial membrane (No1)
   H+ [mitochondrial membrane] + phosphatidyl-L-serine (1-18:0, 2-16:1) [mitochondrial membrane] + 0.0052083 prot_O14333 [cytoplasm] → CO2 [mitochondrial membrane] + phosphatidylethanolamine (1-18:0, 2-16:1) [mitochondrial membrane]
   Genes: PSD1_SCHPO

182. PS decarboxylase (1-18:1, 2-16:1), mitochondrial membrane (No1)
   H+ [mitochondrial membrane] + phosphatidyl-L-serine (1-18:1, 2-16:1) [mitochondrial membrane] + 0.0052083 prot_O14333 [cytoplasm] → CO2 [mitochondrial membrane] + phosphatidylethanolamine (1-18:1, 2-16:1) [mitochondrial membrane]
   Genes: PSD1_SCHPO

183. PS decarboxylase (1-16:0, 2-18:1), mitochondrial membrane (No1)
   H+ [mitochondrial membrane] + phosphatidyl-L-serine (1-16:0, 2-18:1) [mitochondrial membrane] + 0.0052083 prot_O14333 [cytoplasm] → CO2 [mitochondrial membrane] + phosphatidylethanolamine (1-16:0, 2-18:1) [mitochondrial membrane]
   Genes: PSD1_SCHPO

184. PS decarboxylase (1-16:1, 2-18:1), mitochondrial membrane (No1)
   H+ [mitochondrial membrane] + phosphatidyl-L-serine (1-16:1, 2-18:1) [mitochondrial membrane] + 0.0052083 prot_O14333 [cytoplasm] → CO2 [mitochondrial membrane] + phosphatidylethanolamine (1-16:1, 2-18:1) [mitochondrial membrane]
   Genes: PSD1_SCHPO

185. PS decarboxylase (1-18:0, 2-18:1), mitochondrial membrane (No1)
   H+ [mitochondrial membrane] + phosphatidyl-L-serine (1-18:0, 2-18:1) [mitochondrial membrane] + 0.0052083 prot_O14333 [cytoplasm] → CO2 [mitochondrial membrane] + phosphatidylethanolamine (1-18:0, 2-18:1) [mitochondrial membrane]
   Genes: PSD1_SCHPO

186. PS decarboxylase (1-18:1, 2-18:1), mitochondrial membrane (No1)
   H+ [mitochondrial membrane] + phosphatidyl-L-serine (1-18:1, 2-18:1) [mitochondrial membrane] + 0.0052083 prot_O14333 [cytoplasm] → CO2 [mitochondrial membrane] + phosphatidylethanolamine (1-18:1, 2-18:1) [mitochondrial membrane]
   Genes: PSD1_SCHPO

187. PS decarboxylase (1-16:0, 2-16:1), Golgi membrane (No1)
   phosphatidyl-L-serine (1-16:0, 2-16:1) [Golgi membrane] + H+ [Golgi membrane] + 0.0052083 prot_O14111 [cytoplasm] → CO2 [Golgi membrane] + phosphatidylethanolamine (1-16:0, 2-16:1) [Golgi membrane]
   Genes: PSD3_SCHPO

188. PS decarboxylase (1-16:1, 2-16:1), Golgi membrane (No1)
   H+ [Golgi membrane] + phosphatidyl-L-serine (1-16:1, 2-16:1) [Golgi membrane] + 0.0052083 prot_O14111 [cytoplasm] → CO2 [Golgi membrane] + phosphatidylethanolamine (1-16:1, 2-16:1) [Golgi membrane]
   Genes: PSD3_SCHPO

189. PS decarboxylase (1-18:0, 2-16:1), Golgi membrane (No1)
   H+ [Golgi membrane] + phosphatidyl-L-serine (1-18:0, 2-16:1) [Golgi membrane] + 0.0052083 prot_O14111 [cytoplasm] → CO2 [Golgi membrane] + phosphatidylethanolamine (1-18:0, 2-16:1) [Golgi membrane]
   Genes: PSD3_SCHPO

190. PS decarboxylase (1-18:1, 2-16:1), Golgi membrane (No1)
   H+ [Golgi membrane] + phosphatidyl-L-serine (1-18:1, 2-16:1) [Golgi membrane] + 0.0052083 prot_O14111 [cytoplasm] → CO2 [Golgi membrane] + phosphatidylethanolamine (1-18:1, 2-16:1) [Golgi membrane]
   Genes: PSD3_SCHPO

191. PS decarboxylase (1-16:0, 2-18:1), Golgi membrane (No1)
   H+ [Golgi membrane] + phosphatidyl-L-serine (1-16:0, 2-18:1) [Golgi membrane] + 0.0052083 prot_O14111 [cytoplasm] → CO2 [Golgi membrane] + phosphatidylethanolamine (1-16:0, 2-18:1) [Golgi membrane]
   Genes: PSD3_SCHPO

192. PS decarboxylase (1-16:1, 2-18:1), Golgi membrane (No1)
   H+ [Golgi membrane] + phosphatidyl-L-serine (1-16:1, 2-18:1) [Golgi membrane] + 0.0052083 prot_O14111 [cytoplasm] → CO2 [Golgi membrane] + phosphatidylethanolamine (1-16:1, 2-18:1) [Golgi membrane]
   Genes: PSD3_SCHPO

193. PS decarboxylase (1-18:0, 2-18:1), Golgi membrane (No1)
   H+ [Golgi membrane] + phosphatidyl-L-serine (1-18:0, 2-18:1) [Golgi membrane] + 0.0052083 prot_O14111 [cytoplasm] → CO2 [Golgi membrane] + phosphatidylethanolamine (1-18:0, 2-18:1) [Golgi membrane]
   Genes: PSD3_SCHPO

194. PS decarboxylase (1-18:1, 2-18:1), Golgi membrane (No1)
   H+ [Golgi membrane] + phosphatidyl-L-serine (1-18:1, 2-18:1) [Golgi membrane] + 0.0052083 prot_O14111 [cytoplasm] → CO2 [Golgi membrane] + phosphatidylethanolamine (1-18:1, 2-18:1) [Golgi membrane]
   Genes: PSD3_SCHPO

195. PS decarboxylase (1-16:0, 2-16:1), vacuolar membrane (No1)
   phosphatidyl-L-serine (1-16:0, 2-16:1) [vacuolar membrane] + H+ [vacuolar membrane] + 0.0052083 prot_O14111 [cytoplasm] → CO2 [vacuolar membrane] + phosphatidylethanolamine (1-16:0, 2-16:1) [vacuolar membrane]
   Genes: PSD3_SCHPO

196. PS decarboxylase (1-16:1, 2-16:1), vacuolar membrane (No1)
   H+ [vacuolar membrane] + phosphatidyl-L-serine (1-16:1, 2-16:1) [vacuolar membrane] + 0.0052083 prot_O14111 [cytoplasm] → CO2 [vacuolar membrane] + phosphatidylethanolamine (1-16:1, 2-16:1) [vacuolar membrane]
   Genes: PSD3_SCHPO

197. PS decarboxylase (1-18:0, 2-16:1), vacuolar membrane (No1)
   H+ [vacuolar membrane] + phosphatidyl-L-serine (1-18:0, 2-16:1) [vacuolar membrane] + 0.0052083 prot_O14111 [cytoplasm] → CO2 [vacuolar membrane] + phosphatidylethanolamine (1-18:0, 2-16:1) [vacuolar membrane]
   Genes: PSD3_SCHPO

198. PS decarboxylase (1-18:1, 2-16:1), vacuolar membrane (No1)
   H+ [vacuolar membrane] + phosphatidyl-L-serine (1-18:1, 2-16:1) [vacuolar membrane] + 0.0052083 prot_O14111 [cytoplasm] → CO2 [vacuolar membrane] + phosphatidylethanolamine (1-18:1, 2-16:1) [vacuolar membrane]
   Genes: PSD3_SCHPO

199. PS decarboxylase (1-16:0, 2-18:1), vacuolar membrane (No1)
   H+ [vacuolar membrane] + phosphatidyl-L-serine (1-16:0, 2-18:1) [vacuolar membrane] + 0.0052083 prot_O14111 [cytoplasm] → CO2 [vacuolar membrane] + phosphatidylethanolamine (1-16:0, 2-18:1) [vacuolar membrane]
   Genes: PSD3_SCHPO

200. PS decarboxylase (1-16:1, 2-18:1), vacuolar membrane (No1)
   H+ [vacuolar membrane] + phosphatidyl-L-serine (1-16:1, 2-18:1) [vacuolar membrane] + 0.0052083 prot_O14111 [cytoplasm] → CO2 [vacuolar membrane] + phosphatidylethanolamine (1-16:1, 2-18:1) [vacuolar membrane]
   Genes: PSD3_SCHPO